Pathway: Vancomycin resistance - Coxiella endosymbiont of Amblyomma nuttalli
KEGG pathway ceno01502
Organism: Coxiella endosymbiont of Amblyomma nuttalli (Prokaryotes > Bacteria > other Gammaproteobacteria > Coxiella)
Genes are placed on KEGG's reference pathway by orthology. The organism may not use every step.
Class: Human Diseases > Drug resistance: antimicrobial

Vancomycin (VCM) is a glycopeptide antibiotic agent that inhibits the synthesis of peptidolgycan in the production of bacterial cell walls. It is active in most Gram-positive bacteria and acts by binding to the D-Ala-D-Ala C-terminus of pentapeptide, thus blocking the addition of subunits to the peptidoglycan backbone. The resistance to VCM was first described among enterococci in the late 1980s in Europe. Subsequently, vancomycin-resistant enteococci (VRE) have been observed in many countries. The genes encoding resistance are carried on plasmids that can tranfer themselves from cell to cell and on tranponsons that can jump from plamids to the chromosome. Up to now, at least six resistance operon types are characterized, namely VanA, VanB, VanC, VanD, VanE and VanG. The VanA and VanB operons are detected on plasmids or in the chromosome, whereas the rest are found in the chromosome. In addition, Streptomyces, which is non-pathogenic, non-glycopeptide-producing actinomycete, also shows high-level resistance to VCM. In Streptomyces, novel genes (vanK and vanJ) are characterized with no counterparts found in the resistance clusters of pathogenic bacteria. The expression of vancomycin resistance pathway is induced by the VanS-VanR two component system, and D-Ala-D-Lac or D-Ala-D-Ser dipsipeptides are formed in place of D-Ala-D-Ala dipeptide. Thus, VCM cannot bind to pentadepsipeptide[D-Lac] or pentadepsipeptide[D-Ser]. The D-Ala-D-Lac variation shows high levels of resistance to VCM, especially in VanA type, wheras the D-Ala-D-Ser variation shows low levels of resistance. The modified pepidoglycan can interact with cross-linking enzymes (PBPs), thus cell wall is successfully formed.

## Genes
CEAn_00337: D-alanine--D-alanine ligase [K01921; EC 6.3.2.4]
CEAn_00578: Alanine racemase biosynthetic [K01775; EC 5.1.1.1]
CEAn_00214: UDP-N-acetylmuramoyl-tripeptide--D-alanyl-D-alanine ligase [K01929; EC 6.3.2.10]
CEAn_00215: Phospho-N-acetylmuramoyl-pentapeptide-transferase [K01000; EC 2.7.8.13]
CEAn_00218: UDP-N-acetylglucosamine--N-acetylmuramyl-(pentapeptide) pyrophosphoryl-undecaprenol N-acetylglucosamine transferase [K02563; EC 2.4.1.227]
